Prephenate biosynthesis in Candidatus Blochmanniella vafra str. BVAF

Class: Metabolic intermediate biosynthesis. Proteins placed by automatic annotation (unreviewed entries).

Other members. Genes: tyrA (BVAF_179, E8Q5T7)
